EMBL GEMs Corynebacterium imitans DSM 44264: Aromatic Compound degradation
Organism: Corynebacterium imitans DSM 44264
5 reactions and 1 gene.
The model file names no subsystems; reactions are grouped by the subsystem or pathway that their identifiers have in BiGG, VMH, KEGG or MetaCyc, so a group may be only a fragment of its pathway.

1. Benzoate CoA ligase (BCOALIG), EC 6.2.1.25
   ATP + Coenzyme A + 4 H+ + Benzoate → AMP + Diphosphate + Benzoyl-CoA  (cytosol)
   Genes: WP_051904689.1

2. Benzoylsuccinyl-CoA thiolase (BSCT)
   Coenzyme A + 4 H+ + O-Succinylbenzoyl-CoA ⇌ Succinyl-CoA + Benzoyl-CoA  (cytosol)

3. Succinyl:benzoate CoA transferase (SUCBZT1)
   4 H+ + Succinyl-CoA + Benzoate ⇌ Succinate + Benzoyl-CoA  (cytosol)

4. Succinyl:4-hydroxybenzoate CoA transferase (SUCBZT2)
   4-Hydroxybenzoate + Succinyl-CoA ⇌ Succinate + 4 hydroxybenoyl CoA  (cytosol)

5. 4-hydroxybenzoate--coenzyme A ligase (BCOALIG2), EC 6.2.1.27
   4-Hydroxybenzoate + ATP + Coenzyme A → AMP + Diphosphate + 4 hydroxybenoyl CoA  (cytosol)
   Genes: WP_051904689.1